A KEGG organism pathway
Organism: Marmota marmota marmota (Alpine marmot) (Eukaryotes > Animals > Mammals > Rodents)
Projected from a reference pathway through KEGG orthologs, so not all of it need apply to this organism.

## Reaction sequence 1
1) alpha-D-Glucose => alpha-D-Glucose 6-phosphate. ATP + alpha-D-Glucose <=> ADP + alpha-D-Glucose 6-phosphate (R01786, EC 2.7.1.1, 2.7.1.2). Catalysed by hexokinase: Hk3 (107144712), Hk2 (107154239), Hk1 (107154825), Hkdc1 (107154826); glucokinase: Gck (107146217). Alternatively: alpha-D-Glucose + ADP <=> alpha-D-Glucose 6-phosphate + AMP (R09085, EC 2.7.1.147). Catalysed by ADP-dependent glucokinase: Adpgk (107137963).
2) alpha-D-Glucose 6-phosphate <=> D-Fructose 6-phosphate (R13199, EC 5.3.1.9). Catalysed by glucose-6-phosphate isomerase: Gpi (107151509).
3) D-Fructose 6-phosphate => D-Fructose 1,6-bisphosphate. ATP + D-Fructose 6-phosphate <=> ADP + D-Fructose 1,6-bisphosphate (R00756, EC 2.7.1.11). Catalysed by 6-phosphofructokinase 1: Pfkl (107136169), Pfkm (107148581), Pfkp (107150196).
4) D-Fructose 1,6-bisphosphate <=> Glycerone phosphate + D-Glyceraldehyde 3-phosphate (R01068, EC 4.1.2.13). Catalysed by fructose-bisphosphate aldolase, class I: Aldoa (107146917), Aldob (107147742), Aldoc (107155261).
5) Glycerone phosphate <=> D-Glyceraldehyde 3-phosphate. D-Glyceraldehyde 3-phosphate <=> Glycerone phosphate (R01015, EC 5.3.1.1). Catalysed by triosephosphate isomerase (TIM): Tpi1 (107154939).
6) D-Glyceraldehyde 3-phosphate <=> 3-Phospho-D-glyceroyl phosphate. D-Glyceraldehyde 3-phosphate + Orthophosphate + NAD+ <=> 3-Phospho-D-glyceroyl phosphate + NADH + H+ (R01061, EC 1.2.1.12). Catalysed by glyceraldehyde 3-phosphate dehydrogenase (phosphorylating): 107140384, Tpt1 (107141055), Gapdh (107154961), 107156214, 107158319; glyceraldehyde-3-phosphate dehydrogenase (phosphorylating), spermatogenic: Gapdhs (107151841).
7) 3-Phospho-D-glyceroyl phosphate <=> 3-Phospho-D-glycerate. ATP + 3-Phospho-D-glycerate <=> ADP + 3-Phospho-D-glyceroyl phosphate (R01512, EC 2.7.2.3). Catalysed by phosphoglycerate kinase: 107144087, 107144088, Pgk1 (107160940).
8) 3-Phospho-D-glycerate <=> 2-Phospho-D-glycerate. 2-Phospho-D-glycerate <=> 3-Phospho-D-glycerate (R01518, EC 5.4.2.11). Catalysed by 2,3-bisphosphoglycerate-dependent phosphoglycerate mutase: Pgam2 (107146212), Pgam1 (107149762); bisphosphoglycerate/phosphoglycerate mutase: Bpgm (107149035).
9) 2-Phospho-D-glycerate <=> Phosphoenolpyruvate. 2-Phospho-D-glycerate <=> Phosphoenolpyruvate + H2O (R00658, EC 4.2.1.11). Catalysed by enolase 1/2/3: 107154935, Eno1 (107155530), Eno3 (107159409); enolase 4: Eno4 (107152808).
10) Phosphoenolpyruvate => Pyruvate. ATP + Pyruvate <=> ADP + Phosphoenolpyruvate (R00200, EC 2.7.1.40). Catalysed by pyruvate kinase: Pkm (107137969); pyruvate kinase isozymes R/L: Pklr (107156718).

## Reaction sequence 2
1) Oxaloacetate => Phosphoenolpyruvate. GTP + Oxaloacetate <=> GDP + Phosphoenolpyruvate + CO2 (R00431, EC 4.1.1.32). Catalysed by phosphoenolpyruvate carboxykinase (GTP): Pck1 (107137458), Pck2 (107147855). Alternatively: ITP + Oxaloacetate <=> IDP + Phosphoenolpyruvate + CO2 (R00726, EC 4.1.1.32). Catalysed by phosphoenolpyruvate carboxykinase (GTP): Pck1, Pck2.
2) Phosphoenolpyruvate <=> 2-Phospho-D-glycerate. Reaction R00658 (107154935, Eno1, Eno3, Eno4), as in step 9 of reaction sequence 1.
3) 2-Phospho-D-glycerate <=> 3-Phospho-D-glycerate. Reaction R01518 (Pgam2, Pgam1, Bpgm), as in step 8 of reaction sequence 1.
4) 3-Phospho-D-glycerate <=> 3-Phospho-D-glyceroyl phosphate. Reaction R01512 (107144087, 107144088, Pgk1), as in step 7 of reaction sequence 1.
5) 3-Phospho-D-glyceroyl phosphate <=> D-Glyceraldehyde 3-phosphate. Reaction R01061 (107140384, Tpt1, Gapdh, 107156214, 107158319, Gapdhs), as in step 6 of reaction sequence 1.
6) D-Glyceraldehyde 3-phosphate <=> Glycerone phosphate. Reaction R01015 (Tpi1), as in step 5 of reaction sequence 1.
7) Glycerone phosphate + D-Glyceraldehyde 3-phosphate <=> D-Fructose 1,6-bisphosphate. Reaction R01068 (Aldoa, Aldob, Aldoc), as in step 4 of reaction sequence 1.
8) D-Fructose 1,6-bisphosphate => D-Fructose 6-phosphate. D-Fructose 1,6-bisphosphate + H2O <=> D-Fructose 6-phosphate + Orthophosphate (R00762, EC 3.1.3.11). Catalysed by fructose-1,6-bisphosphatase I: Fbp1 (107157625), Fbp2 (107157629).

## Reaction sequence 3
1) Pyruvate + Thiamin diphosphate => 2-(alpha-Hydroxyethyl)thiamine diphosphate. Pyruvate + Thiamin diphosphate <=> 2-(alpha-Hydroxyethyl)thiamine diphosphate + CO2 (R00014, EC 1.2.4.1). Catalysed by pyruvate dehydrogenase E1 component subunit alpha: Pdha2 (107141140), Pdha1 (107144140), 107161117; pyruvate dehydrogenase E1 component subunit beta: Pdhb (107149656).
2) 2-(alpha-Hydroxyethyl)thiamine diphosphate + Enzyme N6-(lipoyl)lysine <=> [Dihydrolipoyllysine-residue acetyltransferase] S-acetyldihydrolipoyllysine + Thiamin diphosphate (R03270, EC 1.2.4.1). Catalysed by pyruvate dehydrogenase E1 component subunit alpha: Pdha2, Pdha1, 107161117; pyruvate dehydrogenase E1 component subunit beta: Pdhb.
3) [Dihydrolipoyllysine-residue acetyltransferase] S-acetyldihydrolipoyllysine <=> Acetyl-CoA + Enzyme N6-(dihydrolipoyl)lysine. Acetyl-CoA + Enzyme N6-(dihydrolipoyl)lysine <=> CoA + [Dihydrolipoyllysine-residue acetyltransferase] S-acetyldihydrolipoyllysine (R02569, EC 2.3.1.12). Catalysed by pyruvate dehydrogenase E2 component (dihydrolipoyllysine-residue acetyltransferase): Dlat (107145858).
* Alternative to steps 1-3: Pyruvate => Acetyl-CoA. Pyruvate + CoA + NAD+ <=> Acetyl-CoA + CO2 + NADH + H+ (R00209, EC 1.2.1.104). Catalysed by pyruvate dehydrogenase E1 component subunit alpha: Pdha2, Pdha1, 107161117; pyruvate dehydrogenase E1 component subunit beta: Pdhb; dihydrolipoyl dehydrogenase: Dld (107144538); pyruvate dehydrogenase E2 component (dihydrolipoyllysine-residue acetyltransferase): Dlat.
4) Enzyme N6-(dihydrolipoyl)lysine <=> Enzyme N6-(lipoyl)lysine. Enzyme N6-(dihydrolipoyl)lysine + NAD+ <=> Enzyme N6-(lipoyl)lysine + NADH + H+ (R07618, EC 1.8.1.4). Catalysed by dihydrolipoyl dehydrogenase: Dld.

## Further reactions
* alpha-D-Glucose <=> beta-D-Glucose (R01602, EC 5.1.3.3). Catalysed by aldose 1-epimerase: 107137018, 107137019.
* beta-D-Glucose => beta-D-Glucose 6-phosphate. ATP + beta-D-Glucose <=> ADP + beta-D-Glucose 6-phosphate (R01600, EC 2.7.1.1, 2.7.1.2). Catalysed by hexokinase: Hk3, Hk2, Hk1, Hkdc1; glucokinase: Gck.
* beta-D-Glucose <=> beta-D-Glucose 6-phosphate. beta-D-Glucose + ADP <=> beta-D-Glucose 6-phosphate + AMP (R09086, EC 2.7.1.147). Catalysed by ADP-dependent glucokinase: Adpgk.
* alpha-D-Glucose 6-phosphate => alpha-D-Glucose. alpha-D-Glucose 6-phosphate + H2O <=> alpha-D-Glucose + Orthophosphate (R01788, EC 3.1.3.9). Catalysed by glucose-6-phosphatase: G6pc2 (107136902), G6pc3 (107150526), G6pc1 (107150546).
* alpha-D-Glucose 6-phosphate <=> beta-D-Glucose 6-phosphate (R02739, EC 5.3.1.9). Catalysed by glucose-6-phosphate isomerase: Gpi.
* alpha-D-Glucose 6-phosphate <=> beta-D-Fructose 6-phosphate (R02740, EC 5.3.1.9). Catalysed by glucose-6-phosphate isomerase: Gpi.
* 3-Phospho-D-glyceroyl phosphate <=> 2,3-Bisphospho-D-glycerate (R01662, EC 5.4.2.4). Catalysed by bisphosphoglycerate/phosphoglycerate mutase: Bpgm.
* 2,3-Bisphospho-D-glycerate <=> 3-Phospho-D-glycerate. 2,3-Bisphospho-D-glycerate + Protein histidine <=> 3-Phospho-D-glycerate + Protein N(tau)-phospho-L-histidine (R01516, EC 5.4.2.11). Catalysed by bisphosphoglycerate/phosphoglycerate mutase: Bpgm.
* 2,3-Bisphospho-D-glycerate => 2-Phospho-D-glycerate. 2,3-Bisphospho-D-glycerate + H2O <=> 2-Phospho-D-glycerate + Orthophosphate (R09532, EC 3.1.3.80). Catalysed by multiple inositol-polyphosphate phosphatase / 2,3-bisphosphoglycerate 3-phosphatase: Minpp1 (107153342).
* Acetate => Acetyl-CoA. ATP + Acetate + CoA <=> AMP + Diphosphate + Acetyl-CoA (R00235, EC 6.2.1.1). Catalysed by acetyl-CoA synthetase: Acss2 (107138707), Acss1 (107148375).
* Acetaldehyde <=> Acetate. Acetaldehyde + NAD+ + H2O <=> Acetate + NADH + H+ (R00710, EC 1.2.1.3). Catalysed by aldehyde dehydrogenase (NAD+): Aldh1b1 (107147775), Aldh16a1 (107151252), Aldh2 (107156443), Aldh3a2 (107157132); aldehyde dehydrogenase family 9 member A1: Aldh9a1 (107147436); aldehyde dehydrogenase family 7 member A1: Aldh7a1 (107143029).
* Acetaldehyde <=> Acetate. Acetaldehyde + NADP+ + H2O <=> Acetate + NADPH + H+ (R00711, EC 1.2.1.5). Catalysed by aldehyde dehydrogenase (NAD(P)+): 107135191, 107157016, Aldh3b1 (107157018), Aldh3a1 (107157129).
* (S)-Lactate <=> Pyruvate. (S)-Lactate + NAD+ <=> Pyruvate + NADH + H+ (R00703, EC 1.1.1.27). Catalysed by L-lactate dehydrogenase: Ldha (107135690), Ldhb (107152718), 107153140, 107158177.
* Ethanol <=> Acetaldehyde. Ethanol + NADP+ <=> Acetaldehyde + NADPH + H+ (R00746, EC 1.1.1.2). Catalysed by alcohol dehydrogenase (NADP+): Akr1a1 (107141822).
* Ethanol <=> Acetaldehyde. Ethanol + NAD+ <=> Acetaldehyde + NADH + H+ (R00754, EC 1.1.1.1). Catalysed by S-(hydroxymethyl)glutathione dehydrogenase / alcohol dehydrogenase: Adh5 (107141333); alcohol dehydrogenase 1/7: 107141336, Adh7 (107141337); alcohol dehydrogenase 4: Adh4 (107141335).
* D-Glucose 1-phosphate <=> alpha-D-Glucose 6-phosphate (R00959, EC 5.4.2.2). Catalysed by phosphoglucomutase: Pgm1 (107141691); phosphoglucomutase / phosphopentomutase: Pgm2 (107139174).

## Compounds on the reference map, across all species
Pyruvate; Acetyl-CoA; D-Glucose; Acetate; Oxaloacetate; Thiamin diphosphate; Phosphoenolpyruvate; Acetaldehyde; D-Fructose 6-phosphate; D-Glucose 1-phosphate; Glycerone phosphate; D-Glyceraldehyde 3-phosphate; (S)-Lactate; 3-Phospho-D-glycerate; beta-D-Glucose; 3-Phospho-D-glyceroyl phosphate; alpha-D-Glucose; D-Fructose 1,6-bisphosphate; Ethanol; 2-Phospho-D-glycerate; alpha-D-Glucose 6-phosphate; 2,3-Bisphospho-D-glycerate; beta-D-Glucose 6-phosphate; Salicin; 2-(alpha-Hydroxyethyl)thiamine diphosphate; Arbutin; Arbutin 6-phosphate; Salicin 6-phosphate; Enzyme N6-(lipoyl)lysine; Enzyme N6-(dihydrolipoyl)lysine; [Dihydrolipoyllysine-residue acetyltransferase] S-acetyldihydrolipoyllysine

The pathway described above: Glycolysis / Gluconeogenesis - Marmota marmota marmota (Alpine marmot)
KEGG pathway mmma00010
Class: Metabolism > Carbohydrate metabolism

Glycolysis is the process of converting glucose into pyruvate and generating small amounts of ATP (energy) and NADH (reducing power). It is a central pathway that produces important precursor metabolites: six-carbon compounds of glucose-6P and fructose-6P and three-carbon compounds of glycerone-P, glyceraldehyde-3P, glycerate-3P, phosphoenolpyruvate, and pyruvate. Acetyl-CoA, another important precursor metabolite, is produced by oxidative decarboxylation of pyruvate. When the enzyme genes of this pathway are examined in completely sequenced genomes, the reaction steps of three-carbon compounds from glycerone-P to pyruvate form a conserved core module, which is found in almost all organisms and which sometimes contains operon structures in bacterial genomes. Gluconeogenesis is a synthesis pathway of glucose from noncarbohydrate precursors. It is essentially a reversal of glycolysis with minor variations of alternative paths.

## Modules complete in this genome
* Glycolysis, core module involving three-carbon compounds (M00002)
* Gluconeogenesis, oxaloacetate => fructose-6P (M00003)
* Glycolysis (Embden-Meyerhof pathway), glucose => pyruvate (M00001)
* Pyruvate oxidation, pyruvate => acetyl-CoA (M00307)

## Related pathways
* Citrate cycle (TCA cycle); Pentose phosphate pathway; Starch and sucrose metabolism; Pyruvate metabolism; Propanoate metabolism
